EMBL GEMs Bacillus cohnii NBRC 15565: Fatty acid activation
Organism: Bacillus cohnii NBRC 15565
3 reactions and 4 genes.
The model file names no subsystems; reactions are grouped by the subsystem or pathway that their identifiers have in BiGG, VMH, KEGG or MetaCyc, so a group may be only a fragment of its pathway.

1. Fatty acid  CoA ligase  hexadecanoate, EC 6.2.1.3
   ATP + CoA + Hexadecanoate (n-C16:0) => AMP + Palmitoyl-CoA (n-C16:0CoA) + Diphosphate  (cytosol)
   Genes: WP_066415427.1 or WP_066419779.1 or WP_066420221.1 or WP_066420550.1

2. Fatty acid  CoA ligase  hexadecenoate
   ATP + CoA + Hexadecenoate (n-C16:1) => AMP + Hexadecenoyl-CoA (n-C16:1CoA) + Diphosphate  (cytosol)
   Genes: WP_066415427.1 or WP_066419779.1 or WP_066420550.1

3. Fatty acid  CoA ligase  octadecenoate
   ATP + CoA + Octadecenoate (n-C18:1) => AMP + Octadecenoyl-CoA (n-C18:1CoA) + Diphosphate  (cytosol)
   Genes: WP_066415427.1 or WP_066419779.1 or WP_066420550.1

Genes: WP_066415427.1, WP_066419779.1, WP_066420221.1, WP_066420550.1